NADH dehydrogenase in Streptomonospora litoralis M2

Genome GCF_004323735.1 (Actinomycetota); 14 of 15 orthologous groups present.

- NuoB, NADH:ubiquinone oxidoreductase 20 kD subunit (chain B) or related Fe-S oxidoreductase (COG0377; EC 7.1.1.2): EKD16_RS20920 (WP_131100652.1, 186 aa)
- NuoD, NADH:ubiquinone oxidoreductase 49 kD subunit (chain D) (COG0649; EC 7.1.1.2): EKD16_RS20910 (WP_131100648.1, 432 aa)
- NuoK, NADH:ubiquinone oxidoreductase subunit 11 or 4L (chain K) (COG0713; EC 7.1.1.2): EKD16_RS16815 (WP_242677012.1, 100 aa), EKD16_RS20875 (WP_040275013.1, 99 aa)
- NuoA, NADH:ubiquinone oxidoreductase subunit 3 (chain A) (COG0838; EC 7.1.1.2): EKD16_RS16835 (WP_131099258.1, 116 aa), EKD16_RS20925 (WP_131100654.1, 119 aa)
- NuoJ, NADH:ubiquinone oxidoreductase subunit 6 (chain J) (COG0839; EC 7.1.1.2): EKD16_RS20880 (WP_131100637.1, 320 aa)
- NuoC, NADH:ubiquinone oxidoreductase 27 kD subunit (chain C) (COG0852; EC 7.1.1.2): EKD16_RS20915 (WP_242677474.1, 235 aa)
- NuoH, NADH:ubiquinone oxidoreductase subunit 1 (chain H) (COG1005; EC 7.1.1.2): EKD16_RS16825 (WP_131099257.1, 310 aa), EKD16_RS20890 (WP_207391616.1, 449 aa)
- NuoN, NADH:ubiquinone oxidoreductase subunit 2 (chain N) (COG1007; EC 7.1.1.2): EKD16_RS16800 (WP_131099252.1, 479 aa), EKD16_RS20860 (WP_131100633.1, 549 aa)
- NuoM, NADH:ubiquinone oxidoreductase subunit 4 (chain M) (COG1008; EC 7.1.1.2): EKD16_RS16805 (WP_131099253.1, 519 aa), EKD16_RS20865 (WP_131100635.1, 525 aa)
- NuoL, Membrane H+-translocase/NADH:ubiquinone oxidoreductase subunit 5 (chain L)/Multisubunit Na+/H+ antiporter, MnhA subunit (COG1009; EC 7.1.1.2): EKD16_RS16810 (WP_131099254.1, 657 aa), EKD16_RS17080 (WP_242677017.1, 852 aa), EKD16_RS20870 (WP_242677473.1, 648 aa)
- NuoG, NADH dehydrogenase/NADH:ubiquinone oxidoreductase 75 kD subunit (chain G) (COG1034; EC 7.1.1.2): EKD16_RS20895 (WP_131100642.1, 844 aa)
- NuoI, Formate hydrogenlyase subunit 6/NADH:ubiquinone oxidoreductase 23 kD subunit (chain I) (COG1143; EC 7.1.1.2): EKD16_RS20885 (WP_131100639.1, 184 aa)
- NuoF, NADH:ubiquinone oxidoreductase, NADH-binding 51 kD subunit (chain F) (COG1894; EC 7.1.1.2): EKD16_RS20900 (WP_131100644.1, 450 aa), EKD16_RS26085 (WP_242677354.1, 412 aa)
- NuoE, NADH:ubiquinone oxidoreductase 24 kD subunit (chain E) (COG1905; EC 7.1.1.2): EKD16_RS20905 (WP_131100646.1, 236 aa)
Not found in this genome: NDUFA12 (COG3761)
